Tryptophan metabolism - Lactococcus garvieae Lg2
KEGG pathway lgv00380
Organism: Lactococcus garvieae Lg2 (Prokaryotes > Bacteria > Bacilli > Lactococcus)
Projected from a reference pathway through KEGG orthologs, so not all of it need apply to this organism.
Class: Metabolism > Amino acid metabolism

[Reactions]
(Indol-3-yl)acetamide => Indole-3-acetate. (Indol-3-yl)acetamide + H2O <=> Indole-3-acetate + Ammonia (R03096, EC 3.5.1.4). Catalysed by amidase: LCGL_0932.
2-Oxoadipate => Glutaryl-CoA. 2-Oxoadipate + CoA + NAD+ <=> Glutaryl-CoA + CO2 + NADH + H+ (R01933, EC 1.2.1.-). Catalysed by dihydrolipoyl dehydrogenase: LCGL_0029.
Acetoacetyl-CoA => Acetyl-CoA. 2 Acetyl-CoA <=> CoA + Acetoacetyl-CoA (R00238, EC 2.3.1.9). Catalysed by acetyl-CoA C-acetyltransferase: LCGL_1242.
